Selenocysteinyl-tRNA(Sec) biosynthesis in Halonotius pteroides

Class: Aminoacyl-tRNA biosynthesis. Proteins placed by automatic annotation (unreviewed entries).

Sub-pathway: L-seryl-tRNA(Sec) from L-serine and tRNA(Sec)
Step 1 of 1: serine--tRNA ligase (EC 6.1.1.11). Genes: serS (DP106_00980, A0A3A6QF02)
  tRNA(Sec) + L-serine + ATP = L-seryl-tRNA(Sec) + AMP + diphosphate + H(+) [RHEA:42580]
  tRNA(Ser) + L-serine + ATP = L-seryl-tRNA(Ser) + AMP + diphosphate + H(+) [RHEA:12292]
